Organism: Lachnoanaerobaculum umeaense DSM 23576, genome GCF_003589745.1 (Clostridia); 11 of 21 orthologous groups of one pathway present.

- TufA, Translation elongation factor EF-Tu, a GTPase (COG0050): D4A81_RS00400 (WP_111526075.1, 399 aa)
- Pth, Peptidyl-tRNA hydrolase (COG0193; EC 3.1.1.29): D4A81_RS13020 (WP_111525872.1, 211 aa)
- PrfA, Protein chain release factor RF1 (COG0216): D4A81_RS07440 (WP_111524548.1, 356 aa)
- Efp, Translation elongation factor P (EF-P)/translation initiation factor 5A (eIF-5A) (COG0231): D4A81_RS04660 (WP_111525383.1, 186 aa)
- Tsf, Translation elongation factor EF-Ts (COG0264): D4A81_RS11115 (WP_111523980.1, 314 aa)
- InfC, Translation initiation factor IF-3 (COG0290): D4A81_RS05930 (WP_111524997.1, 165 aa)
- InfA, Translation initiation factor IF-1 (COG0361): D4A81_RS03510 (WP_007593317.1, 72 aa)
- FusA, Translation elongation factor EF-G, a GTPase (COG0480): D4A81_RS00395 (WP_111526076.1, 704 aa), D4A81_RS04500 (WP_111525676.1, 869 aa), D4A81_RS04600 (WP_111525371.1, 700 aa)
- InfB, Translation initiation factor IF-2, a GTPase (COG0532): D4A81_RS08440 (WP_111525500.1, 960 aa)
- PrfB, Protein chain release factor PrfB (COG1186): D4A81_RS05155 (WP_111525976.1, 199 aa), D4A81_RS11165 (WP_111525974.1, 377 aa)
- PrfC, Peptide chain release factor RF-3 (COG4108): D4A81_RS08575 (WP_111525473.1, 528 aa)
Not found in this genome: SUI1 (COG0023), SUI2 (COG1093), GCD2 (COG1184), eRF1 (COG1503), GCD7 (COG1601), TIF6 (COG1976), EFB1 (COG2092), SelB (COG3276), TEF1 (COG5256), GCD11 (COG5257)

Pathway or system: Translation factors.
